Cholesterol metabolism in Dorea longicatena ERR1022383
Subsystem of AGORA2 Dorea longicatena ERR1022383, a genome-scale metabolic model of Dorea longicatena ERR1022383, version 2.01. It holds 4 reactions and 17 genes.

1. Dimethylallyltranstransferase, EC 2.5.1.1
   Dimethylallyl diphosphate + Isopentenyl diphosphate → Geranyl diphosphate + Diphosphate  (cytosol)
   Genes: (ERR1022383.contigs.RAST.CDS.11322 or ERR1022383.contigs.RAST.CDS.14872 or ERR1022383.contigs.RAST.CDS.6241 or ERR1022383.contigs.RAST.CDS.1081) and unknown gene and ERR1022383.contigs.RAST.CDS.13440 and unknown gene

2. Geranyltranstransferase, EC 2.5.1.10
   Geranyl diphosphate + Isopentenyl diphosphate → Farnesyl diphosphate + Diphosphate  (cytosol)
   Genes: unknown gene and ERR1022383.contigs.RAST.CDS.13440 and unknown gene and (ERR1022383.contigs.RAST.CDS.14872 or ERR1022383.contigs.RAST.CDS.11322 or ERR1022383.contigs.RAST.CDS.6241 or ERR1022383.contigs.RAST.CDS.1081)

3. Farnesyltranstransferase, EC 2.5.1.29
   Farnesyl diphosphate + Isopentenyl diphosphate → 2-trans,6-trans,10-trans-geranylgeranyl diphosphate(3-) + Diphosphate  (cytosol)
   Genes: ERR1022383.contigs.RAST.CDS.13440 or (ERR1022383.contigs.RAST.CDS.14794 or ERR1022383.contigs.RAST.CDS.15351 or ERR1022383.contigs.RAST.CDS.14793 or ERR1022383.contigs.RAST.CDS.7974 or ERR1022383.contigs.RAST.CDS.13841 or ERR1022383.contigs.RAST.CDS.11353)

4. Farnesyltranstransferase (Trans, Trans, Cis-Geranylgeranyl Diphosphate-Generating), EC 2.5.1.-
   Farnesyl diphosphate + Isopentenyl diphosphate → Diphosphate + trans,trans,cis-Geranylgeranyl diphosphate  (cytosol)
   Genes: ERR1022383.contigs.RAST.CDS.12543 or ERR1022383.contigs.RAST.CDS.5278 or ERR1022383.contigs.RAST.CDS.1121 or ERR1022383.contigs.RAST.CDS.16070 or ERR1022383.contigs.RAST.CDS.11554 or ERR1022383.contigs.RAST.CDS.6865

Genes: ERR1022383.contigs.RAST.CDS.11322, ERR1022383.contigs.RAST.CDS.14872, ERR1022383.contigs.RAST.CDS.6241, ERR1022383.contigs.RAST.CDS.1081, ERR1022383.contigs.RAST.CDS.13440, ERR1022383.contigs.RAST.CDS.14794, ERR1022383.contigs.RAST.CDS.15351, ERR1022383.contigs.RAST.CDS.14793, ERR1022383.contigs.RAST.CDS.7974, ERR1022383.contigs.RAST.CDS.13841, ERR1022383.contigs.RAST.CDS.11353, ERR1022383.contigs.RAST.CDS.12543, ERR1022383.contigs.RAST.CDS.5278, ERR1022383.contigs.RAST.CDS.1121, ERR1022383.contigs.RAST.CDS.16070, ERR1022383.contigs.RAST.CDS.11554, ERR1022383.contigs.RAST.CDS.6865